# Chromatin organisation > post-translational histone modification > histone deacetylation > HD1 histone deacetylase family > class-I histone deacetylase activities > SNL-HDA19 histone deacetylase complex > associated component SAP18

Organism: Zoysia japonica ssp. nagirizaki
Source: MapMan bin assignment (PLAZA 5.0)

Genes assigned to this bin (2):
- Zjn_sc00037.1.g05800.1.sm.mkhc
- Zjn_sc00152.1.g00780.1.sm.mkhc

Identifier: 12.3.2.1.1.2.3
Parent bin: Chromatin organisation > post-translational histone modification > histone deacetylation > HD1 histone deacetylase family > class-I histone deacetylase activities > SNL-HDA19 histone deacetylase complex
